Lipoprotein biosynthesis (diacylglyceryl transfer) in Marilutibacter penaei

Class: Protein modification. Proteins placed by automatic annotation (unreviewed entries).

Member: phosphatidylglycerol--prolipoprotein diacylglyceryl transferase (EC 2.5.1.145). Genes: lgt (H4F99_08240, A0A7W3U3Z6)
  L-cysteinyl-[prolipoprotein] + a 1,2-diacyl-sn-glycero-3-phospho-(1'-sn-glycerol) = an S-1,2-diacyl-sn-glyceryl-L-cysteinyl-[prolipoprotein] + sn-glycerol 1-phosphate + H(+) [RHEA:56712]
